Pathway: Riboflavin metabolism - Leishmania orientalis
KEGG pathway loi00740
Organism: Leishmania orientalis (Eukaryotes > Protists > Euglenozoa > Kinetoplasts)
Genes are placed on KEGG's reference pathway by orthology. The organism may not use every step.
Class: Metabolism > Metabolism of cofactors and vitamins

Reactions
  Riboflavin => FMN. ATP + Riboflavin <=> ADP + FMN (R00549, EC 2.7.1.26). Catalysed by riboflavin kinase: LSCM4_01506 (92357489).
  FMN => FAD. ATP + FMN <=> Diphosphate + FAD (R00161, EC 2.7.7.2). Catalysed by FAD synthetase: LSCM4_03762 (92359692).
